Protoporphyrin-IX biosynthesis in Flavobacterium microcysteis

Class: Porphyrin-containing compound metabolism. Proteins placed by automatic annotation (unreviewed entries).

Sub-pathway: 5-aminolevulinate from L-glutamyl-tRNA(Glu)
Step 1 of 2: glutamyl-tRNA reductase (EC 1.2.1.70). Genes: hemA (FJA49_03815, A0A501QGV6)
  (S)-4-amino-5-oxopentanoate + tRNA(Glu) + NADP(+) = L-glutamyl-tRNA(Glu) + NADPH + H(+) [RHEA:12344]
Step 2 of 2: glutamate-1-semialdehyde 2,1-aminomutase (EC 5.4.3.8). Genes: hemL (FJA49_16340, A0A501PZZ9)
  (S)-4-amino-5-oxopentanoate = 5-aminolevulinate [RHEA:14265]

Sub-pathway: coproporphyrinogen-III from 5-aminolevulinate
Step 1 of 4: porphobilinogen synthase (EC 4.2.1.24). Genes: hemB (FJA49_03845, A0A501QJ71)
  2 5-aminolevulinate = porphobilinogen + 2 H2O + H(+) [RHEA:24064]
Step 4 of 4: uroporphyrinogen decarboxylase (EC 4.1.1.37). Genes: hemE (FJA49_03830, A0A501QH97)
  uroporphyrinogen III + 4 H(+) = coproporphyrinogen III + 4 CO2 [RHEA:19865]

Sub-pathway: protoporphyrinogen-IX from coproporphyrinogen-III (AdoMet route)
Step 1 of 1: coproporphyrinogen dehydrogenase (EC 1.3.98.3). Genes: hemN (FJA49_02665, A0A501QJK2)
  coproporphyrinogen III + 2 S-adenosyl-L-methionine = protoporphyrinogen IX + 2 5'-deoxyadenosine + 2 L-methionine + 2 CO2 [RHEA:15425]

Sub-pathway: protoporphyrin-IX from protoporphyrinogen-IX
Step 1 of 1. Genes: FJA49_03800 (A0A501QIV4)
  protoporphyrinogen IX + 3 A = protoporphyrin IX + 3 AH2 [RHEA:62000]
